Carbohydrate-active enzymes of one genome, by CAZy family (locus or protein name [GenBank protein]).
Glycoside Hydrolases (GH) in 52 proteins; GlycosylTransferases (GT) in 50 proteins; Polysaccharide Lyases (PL) in 16 proteins; Carbohydrate Esterases (CE) in 11 proteins; Carbohydrate-Binding Modules (CBM) in 12 proteins

GH2 (2): F7C95_11495 [QXD22574.1]; F7C95_15150 [QXD23250.1]
GH4 (3): F7C95_16925 [QXD23586.1]; F7C95_17445 (MelA) [QXD23685.1]; F7C95_12315 [QXD26359.1]
GH5 (1): F7C95_01260 (fragment) [QXD26239.1]
GH10 (1): F7C95_01280 [QXD24568.1]
GH13 (1): F7C95_01180 [QXD24549.1]
GH20 (1): F7C95_19295 [QXD24025.1]
GH23 (1): F7C95_12505 [QXD22761.1]
GH26 (1): F7C95_02300 [QXD24754.1]
GH28 (1): F7C95_15140 [QXD23248.1]
GH29 (2): F7C95_01525 [QXD24613.1]; F7C95_05550 [QXD25361.1]
GH32 (1): F7C95_00405 [QXD26231.1]
GH33 (5): F7C95_07490 [QXD25722.1]; F7C95_09865 [QXD26332.1]; F7C95_09760 [QXD26134.1]; F7C95_15325 [QXD23284.1]; F7C95_09380 [QXD26061.1]
GH43 (2): F7C95_11490 [QXD22573.1]; F7C95_15370 [QXD23293.1]
GH77 (1): F7C95_09045 (MalQ) [QXD26320.1]
GH88 (3): F7C95_12915 [QXD22838.1]; F7C95_19635 [QXD24089.1]; F7C95_07435 [QXD25711.1]
GH109 (2): F7C95_14440 [QXD23122.1]; F7C95_16775 [QXD23557.1]
GH117 (2): F7C95_04490 (fragment) [QXD25165.1]; F7C95_00395 [QXD24404.1]
GH128+CBM108 (1): F7C95_04660 [QXD25197.1]
GH154 (2): F7C95_12925 [QXD22840.1]; F7C95_05125 [QXD25280.1]
GH165 (1): F7C95_02655 (fragment) [QXD24823.1]
GH171 (3): F7C95_04340 [QXD25135.1]; F7C95_20765 [QXD26429.1]; F7C95_02660 [QXD24824.1]
GH177 (4): F7C95_02795 [QXD26254.1]; F7C95_16270 [QXD23462.1]; F7C95_08895 [QXD26316.1]; F7C95_14075 [QXD23052.1]
GH181 (1): F7C95_16790 [QXD23559.1]
GH195 (1): F7C95_06920 [QXD25620.1]
GHnc (5): F7C95_07420 [QXD25708.1]; F7C95_14160 [QXD23068.1]; F7C95_04090 [QXD25089.1]; F7C95_06675 [QXD25574.1]; F7C95_07380 [QXD25702.1]
GHnc+GH165 (1): F7C95_06315 [QXD25504.1]
GT1 (1): F7C95_00165 [QXD24359.1]
GT2 (16): F7C95_04150 [QXD25101.1]; F7C95_02285 [QXD24751.1]; F7C95_13320 [QXD22914.1]; F7C95_01090 [QXD24534.1]; F7C95_00835 [QXD24485.1]; F7C95_18855 [QXD23946.1]; F7C95_13435 [QXD22935.1]; F7C95_18860 [QXD23947.1]; F7C95_00905 [QXD24499.1]; F7C95_20850 (fragment) [QXD26430.1]; F7C95_17095 [QXD26402.1]; F7C95_13335 [QXD22917.1]; F7C95_08630 [QXD25933.1]; F7C95_10220 [QXD26219.1]; F7C95_17270 [QXD23650.1]; F7C95_20720 [QXD24294.1]
GT2+GT2 (3): F7C95_13410 [QXD22930.1]; F7C95_08325 [QXD25876.1]; F7C95_13415 [QXD22931.1]
GT4 (14): F7C95_15930 [QXD23399.1]; F7C95_02185 [QXD24732.1]; F7C95_03435 (fragment) [QXD24966.1]; F7C95_03860 [QXD25045.1]; F7C95_19930 [QXD24144.1]; F7C95_15925 [QXD23398.1]; F7C95_00170 (fragment) [QXD24360.1]; F7C95_01175 [QXD26238.1]; F7C95_15960 [QXD23405.1]; F7C95_15935 [QXD23400.1]; F7C95_14950 (BshA) [QXD23211.1]; F7C95_20830 (fragment) [QXD24314.1]; F7C95_13985 [QXD23036.1]; F7C95_01610 [QXD24629.1]
GT5 (1): F7C95_10630 (GlgA) [QXD22413.1]
GT9 (3): F7C95_08665 [QXD25940.1]; F7C95_00865 [QXD24491.1]; F7C95_15840 [QXD23381.1]
GT10 (1): F7C95_05005 (fragment) [QXD25260.1]
GT19 (1): F7C95_14020 (LpxB) [QXD23043.1]
GT28 (2): F7C95_15940 [QXD23401.1]; F7C95_13900 [QXD23020.1]
GT30 (1): F7C95_03280 [QXD24938.1]
GT35 (1): F7C95_20220 [QXD24197.1]
GT81 (1): F7C95_01165 [QXD24547.1]
GT119 (2): F7C95_13905 [QXD23021.1]; F7C95_17250 (RodA) [QXD26403.1]
GT121 (1): F7C95_20490 [QXD24250.1]
GTnc (2): F7C95_19575 [QXD24079.1]; F7C95_05095 (fragment) [QXD25275.1]
PL1 (1): F7C95_01070 (fragment) [QXD24531.1]
PL6 (2): F7C95_16295 (fragment) [QXD23467.1]; F7C95_12895 [QXD22834.1]
PL10 (3): F7C95_16200 (fragment) [QXD23448.1]; F7C95_16210 (fragment) [QXD23450.1]; F7C95_16205 (fragment) [QXD23449.1]
PL13 (1): F7C95_00555 [QXD24433.1]
PL14 (1): F7C95_11880 [QXD22645.1]
PL25 (1): F7C95_14445 [QXD23123.1]
PL35 (1): F7C95_01560 (fragment) [QXD24620.1]
PL39 (1): F7C95_12910 [QXD22837.1]
PL44 (1): F7C95_12920 [QXD22839.1]
PLnc (4): F7C95_06265 [QXD25496.1]; F7C95_08290 [QXD25869.1]; F7C95_06055 [QXD25456.1]; F7C95_06160 [QXD25475.1]
CE9 (2): F7C95_06530 (fragment) [QXD25547.1]; F7C95_16880 [QXD23577.1]
CE11 (1): F7C95_01775 [QXD24659.1]
CE15 (2): F7C95_04105 [QXD25092.1]; F7C95_14550 [QXD26379.1]
CE19 (1): F7C95_04790 [QXD25221.1]
CE20 (4): F7C95_17085 [QXD23617.1]; F7C95_07575 (fragment) [QXD25736.1]; F7C95_12460 [QXD22752.1]; F7C95_07570 (fragment) [QXD25735.1]
CEnc (1): F7C95_03720 [QXD26264.1]
CBM6 (1): F7C95_06885 [QXD25613.1]
CBM9 (1): F7C95_19215 [QXD24009.1]
CBM48+GH13 (2): F7C95_11680 (GlgB) [QXD22608.1]; F7C95_12340 [QXD22729.1]
CBM50 (4): F7C95_02510 [QXD24794.1]; F7C95_00985 [QXD24514.1]; F7C95_20070 [QXD24168.1]; F7C95_17845 [QXD23758.1]
CBM50+CBM50+CBM50 (1): F7C95_13910 [QXD23022.1]
CBM85 (1): F7C95_01285 (fragment) [QXD24569.1]
CBMnc (1): F7C95_18655 [QXD23909.1]

This is Opitutia bacterium ISCC 51.